# Cytoskeleton organisation > microtubular network > microtubule Tubulin heterodimer formation > gamma-Tubulin Ring Complex (gamma-TuRC)

Organism: Cucumis sativus L.
Source: MapMan bin assignment (PLAZA 5.0)

Cytoskeleton organisation > microtubular network > microtubule Tubulin heterodimer formation > gamma-Tubulin Ring Complex (gamma-TuRC) > gamma tubulin component TUG1 (1):
CsaV3_3G008430

Cytoskeleton organisation > microtubular network > microtubule Tubulin heterodimer formation > gamma-Tubulin Ring Complex (gamma-TuRC) > component GCP2 (1):
- CsaV3_3G003930

Cytoskeleton organisation > microtubular network > microtubule Tubulin heterodimer formation > gamma-Tubulin Ring Complex (gamma-TuRC) > component GCP3 (1):
CsaV3_4G031280

Cytoskeleton organisation > microtubular network > microtubule Tubulin heterodimer formation > gamma-Tubulin Ring Complex (gamma-TuRC) > component GCP4 (1):
CsaV3_1G043050

Cytoskeleton organisation > microtubular network > microtubule Tubulin heterodimer formation > gamma-Tubulin Ring Complex (gamma-TuRC) > component GCP5 (1):
CsaV3_4G034010

Cytoskeleton organisation > microtubular network > microtubule Tubulin heterodimer formation > gamma-Tubulin Ring Complex (gamma-TuRC) > component GCP6 (1):
- CsaV3_3G017640

Cytoskeleton organisation > microtubular network > microtubule Tubulin heterodimer formation > gamma-Tubulin Ring Complex (gamma-TuRC) > regulatory component GCP-WD/NEDD1 (1):
- CsaV3_6G001430

Identifier: 20.1.2.1
Parent bin: Cytoskeleton organisation > microtubular network > microtubule Tubulin heterodimer formation
Child terms with annotated genes: Cytoskeleton organisation > microtubular network > microtubule Tubulin heterodimer formation > gamma-Tubulin Ring Complex (gamma-TuRC) > gamma tubulin component TUG1 (1); Cytoskeleton organisation > microtubular network > microtubule Tubulin heterodimer formation > gamma-Tubulin Ring Complex (gamma-TuRC) > component GCP2 (1); Cytoskeleton organisation > microtubular network > microtubule Tubulin heterodimer formation > gamma-Tubulin Ring Complex (gamma-TuRC) > component GCP3 (1); Cytoskeleton organisation > microtubular network > microtubule Tubulin heterodimer formation > gamma-Tubulin Ring Complex (gamma-TuRC) > component GCP4 (1); Cytoskeleton organisation > microtubular network > microtubule Tubulin heterodimer formation > gamma-Tubulin Ring Complex (gamma-TuRC) > component GCP5 (1); Cytoskeleton organisation > microtubular network > microtubule Tubulin heterodimer formation > gamma-Tubulin Ring Complex (gamma-TuRC) > component GCP6 (1); Cytoskeleton organisation > microtubular network > microtubule Tubulin heterodimer formation > gamma-Tubulin Ring Complex (gamma-TuRC) > regulatory component GCP-WD/NEDD1 (1)
